# Cell cycle organisation > cytokinesis > endoplasmic reticulum (ER) reorganisation

Organism: Quercus lobata
Source: MapMan bin assignment (PLAZA 5.0)

Cell cycle organisation > cytokinesis > endoplasmic reticulum (ER) reorganisation > ER-associated protein (Reticulon) (11):
- LOC115952552 (Reticulon family protein)
- LOC115953635 (reticulon-like protein B8)
- LOC115955372 (Reticulon family protein)
- LOC115955650 (Reticulon family protein)
- LOC115959183 (reticulon-like protein B1)
- LOC115965581 (Reticulon family protein)
- LOC115968191 (reticulon-like protein B11)
- LOC115975371 (reticulon-like protein B1)
- LOC115986938 (reticulon-like protein B5)
- QL01p010836
- QL93p0145_0005

Cell cycle organisation > cytokinesis > endoplasmic reticulum (ER) reorganisation > ER tubulae formation factor (RHD3/RL) (3):
QL05p063033 QL05p012685 QL05p012679

Cell cycle organisation > cytokinesis > endoplasmic reticulum (ER) reorganisation > regulatory E3 ubiquitin protein ligase (LUNAPARK) (1):
- LOC115970078 (integral membrane metal-binding family protein (DUF2296))

Cell cycle organisation > cytokinesis > endoplasmic reticulum (ER) reorganisation > ER body formation factor (NAIP) (3):
LOC115987010, QL04p066911, QL06p006446

Identifier: 13.4.5
Parent bin: Cell cycle organisation > cytokinesis
Child terms with annotated genes: Cell cycle organisation > cytokinesis > endoplasmic reticulum (ER) reorganisation > ER-associated protein (Reticulon) (11); Cell cycle organisation > cytokinesis > endoplasmic reticulum (ER) reorganisation > ER tubulae formation factor (RHD3/RL) (3); Cell cycle organisation > cytokinesis > endoplasmic reticulum (ER) reorganisation > regulatory E3 ubiquitin protein ligase (LUNAPARK) (1); Cell cycle organisation > cytokinesis > endoplasmic reticulum (ER) reorganisation > ER body formation factor (NAIP) (3)
